Menaquinone biosynthesis in Pullulanibacillus KACC 23026

Genome GCF_029094525.1 (Bacilli); 8 of 12 orthologous groups present.

- MenF, Isochorismate synthase (COG1169; EC 5.4.4.2): PU629_RS17925 (WP_275281400.1, 468 aa)
  chorismate = isochorismate
- MenD, 2-succinyl-5-enolpyruvyl-6-hydroxy-3-cyclohexene-1-carboxylate synthase (COG1165; EC 2.2.1.9): PU629_RS17920 (WP_275281399.1, 581 aa)
  isochorismate + 2-oxoglutarate + H(+) = 5-enolpyruvoyl-6-hydroxy-2-succinyl-cyclohex-3-ene-1-carboxylate + CO2
- MenH, 2-succinyl-6-hydroxy-2,4-cyclohexadiene-1-carboxylate synthase (COG0596; EC 4.2.99.20): PU629_RS01595 (WP_275282516.1, 261 aa), PU629_RS09070 (WP_275283946.1, 245 aa), PU629_RS12045 (WP_275280316.1, 232 aa), PU629_RS16795 (WP_275281197.1, 272 aa), PU629_RS17915 (WP_275281398.1, 281 aa), PU629_RS19765 (WP_275281730.1, 291 aa)
  5-enolpyruvoyl-6-hydroxy-2-succinyl-cyclohex-3-ene-1-carboxylate = (1R,6R)-6-hydroxy-2-succinyl-cyclohexa-2,4-diene-1-carboxylate + pyruvate
- MenE/FadK, O-succinylbenzoic acid-CoA ligase (COG0318; EC 6.2.1.26): PU629_RS06100 (WP_275283400.1, 565 aa), PU629_RS08340 (WP_275283816.1, 493 aa), PU629_RS10870 (WP_275284269.1, 505 aa), PU629_RS11135 (WP_275284318.1, 548 aa), PU629_RS11150 (WP_275284321.1, 528 aa), PU629_RS14110 (WP_275284433.1, 529 aa), PU629_RS17895 (WP_275284489.1, 497 aa), PU629_RS18260 (WP_275281461.1, 555 aa), PU629_RS19995 (WP_275281776.1, 560 aa), PU629_RS20590 (WP_275281893.1, 479 aa)
  2-succinylbenzoate + ATP + CoA = 2-succinylbenzoyl-CoA + AMP + diphosphate
- MenB, 1,4-dihydroxy-2-naphthoyl-CoA synthase (COG0447; EC 4.1.3.36): PU629_RS17910 (WP_275281397.1, 272 aa)
  2-succinylbenzoyl-CoA + H(+) = 1,4-dihydroxy-2-naphthoyl-CoA + H2O
- FadM, 1,4-dihydroxy-2-naphthoyl-CoA hydrolase (COG0824; EC 3.1.2.28): PU629_RS05925 (WP_275283366.1, 140 aa), PU629_RS08015 (WP_275283753.1, 140 aa), PU629_RS16925 (WP_275281224.1, 130 aa), PU629_RS20005 (WP_275281778.1, 146 aa)
  1,4-dihydroxy-2-naphthoyl-CoA + H2O = 1,4-dihydroxy-2-naphthoate + CoA + H(+)
- MenA, 1,4-dihydroxy-2-naphthoate polyprenyltransferase (COG1575; EC 2.5.1.74): PU629_RS17930 (WP_275284490.1, 305 aa)
  an all-trans-polyprenyl diphosphate + 1,4-dihydroxy-2-naphthoate + H(+) = a 2-demethylmenaquinol + CO2 + diphosphate
- MtnN, Futalosine hydrolase (COG0775; EC 3.2.2.26): PU629_RS06990 (WP_275284372.1, 232 aa), PU629_RS16345 (WP_275281117.1, 223 aa)
  futalosine + H2O = dehypoxanthine futalosine + hypoxanthine
Not found in this genome: MenC (COG1441), MqnA (COG1427), Add (COG1816), MqnD (COG2107)
